Butanoate metabolism in Catenibacillus scindens

Class: Lipid metabolism. Proteins placed by automatic annotation (unreviewed entries).

Other members. Genes: HNP82_000337 (A0A7W8M3M6)
